# HCRT
Organism: Gallus gallus

Receptors in cell-cell communication lists:
HCRTR2: listed by ConnectomeDB2025; inferred from the human pair; PMID 10498827, 11162621, 11250867, 11266181, 12208495, 12606634, 12702704, 14691055, 9491897, 18599270
NPFFR2: listed by ConnectomeDB2025; inferred from the human pair; PMID 12609745